Spermidine biosynthesis in Roseospira marina

Class: Amine and polyamine biosynthesis. Proteins placed by automatic annotation (unreviewed entries).

Sub-pathway: spermidine from putrescine
Step 1 of 1: spermidine synthase (EC 2.5.1.16). Genes: speE (F1188_13385, A0A5M6IA88)
  S-adenosyl 3-(methylsulfanyl)propylamine + putrescine = S-methyl-5'-thioadenosine + spermidine + H(+) [RHEA:12721]
